Organism: Saccharum spontaneum
Source: WildsugarcaneCyc enzyme list, placed on PMN pathways by enzyme name (computationally predicted pathway/genome database)

Reaction steps:
1. geranylgeranyl diphosphate + homogentisate + H+ => diphosphate + 2-methyl-6-geranylgeranyl-1,4-benzoquinol + CO2 (EC 2.5.1.116)
   enzyme: homogentisate geranylgeranyl transferase, encoded by SSPON.08G0004910-1A, SSPON.08G0004910-2B, SSPON.08G0004910-3C, SSPON.08G0004910-4D
2. 2-methyl-6-geranylgeranyl-1,4-benzoquinol => δ-tocotrienol (EC 5.5.1.24)
   enzyme: delta-tocotrienol cyclase, encoded by SSPON.04G0033300-1C, SSPON.04G0013130-3D, SSPON.04G0013130-1A, SSPON.04G0013130-2B
3. S-adenosyl-L-methionine + δ-tocotrienol => S-adenosyl-L-homocysteine + β-tocotrienol + H+ (EC 2.1.1.95)
   enzyme: delta-tocotrienol methyltransferase, encoded by SSPON.04G0005540-1P, SSPON.04G0005550-3D, SSPON.01G0014990-3D, SSPON.05G0005070-1A, SSPON.06G0017260-2D, SSPON.05G0005070-2B, SSPON.07G0019520-1A, SSPON.06G0017260-1A, SSPON.04G0005550-1A, SSPON.04G0005550-2B
4. S-adenosyl-L-methionine + 2-methyl-6-geranylgeranyl-1,4-benzoquinol => S-adenosyl-L-homocysteine + 2,3-dimethyl-6-geranylgeranyl-1,4-benzoquinol + H+ (EC 2.1.1.295)
   enzyme: 2-methyl-6-geranylgeranyl-1,4-benzoquinol methyltransferase, encoded by SSPON.02G0031450-1A, SSPON.02G0031450-2B, SSPON.02G0053400-1C, SSPON.02G0031450-3C, SSPON.02G0031450-4D
   follows step 1
5. 2,3-dimethyl-6-geranylgeranyl-1,4-benzoquinol => γ-tocotrienol (EC 5.5.1.24)
   enzyme: gamma-tocotrienol cyclase, encoded by SSPON.04G0033300-1C, SSPON.04G0013130-3D, SSPON.04G0013130-1A, SSPON.04G0013130-2B
6. S-adenosyl-L-methionine + γ-tocotrienol => S-adenosyl-L-homocysteine + α-tocotrienol + H+ (EC 2.1.1.95)
   enzyme: gamma-tocotrienol methyltransferase, encoded by SSPON.04G0005540-1P, SSPON.04G0005550-3D, SSPON.01G0014990-3D, SSPON.05G0005070-1A, SSPON.06G0017260-2D, SSPON.05G0005070-2B, SSPON.07G0019520-1A, SSPON.06G0017260-1A, SSPON.04G0005550-1A, SSPON.04G0005550-2B

Genes (23): SSPON.08G0004910-1A, SSPON.08G0004910-2B, SSPON.08G0004910-3C, SSPON.08G0004910-4D, SSPON.04G0033300-1C, SSPON.04G0013130-3D, SSPON.04G0013130-1A, SSPON.04G0013130-2B, SSPON.04G0005540-1P, SSPON.04G0005550-3D, SSPON.01G0014990-3D, SSPON.05G0005070-1A, SSPON.06G0017260-2D, SSPON.05G0005070-2B, SSPON.07G0019520-1A, SSPON.06G0017260-1A, SSPON.04G0005550-1A, SSPON.04G0005550-2B, SSPON.02G0031450-1A, SSPON.02G0031450-2B, SSPON.02G0053400-1C, SSPON.02G0031450-3C, SSPON.02G0031450-4D

Pathway name: vitamin E biosynthesis (tocotrienols)

Identifier: PWY-7436
Synonyms: tocotrienol biosynthesis
Pathway class: Quinol and Quinone Biosynthesis; Vitamin Biosynthesis
Linked pathways: geranylgeranyl diphosphate -> geranylgeranyl diphosphate biosynthesis; homogentisate -> L-phenylalanine biosynthesis III (cytosolic, plants) -> 4-hydroxyphenylpyruvate biosynthesis
Evidence in the reference record: experimental
References: PMID 8827691, 23733887, 12897790, 8464850, 21223386, 22763462, 18810749, 17110122, 526275

Summary (from the reference record of this pathway):
The term vitamin E (tocochromenols) is a collective term for the eight forms of tocotrienols and tocopherols, each existing as α, β, γ, and δ species. Structurally tocotrienols and tocopherols differ only in the degree of unsaturation of their side-chain. The tocotrienol chain comprises three trans-double bonds, whereas the tocopherol chain is fully saturated. In addition, the α, β, γ, and δ species of both compound groups vary in the methylation pattern of the chromanol ring [PMID 12897790]. The tocotrienols are mostly found in monocots and a few dicots [PMID 17110122] whereas tocopherols are wider spread in the plant kingdom and dominate in the dicots [PMID 8827691]. Tocotrienols are known as potent antioxidant and because of that have been appreciated for their nutritive value in human food and animal fodder [PMID 8464850]. Moreover, health-promoting assets of tocotrienols such as anticancer properties [PMID 22095072] made this compound group commercially interesting as nutraceuticals. The biosynthetic pathway of tocotrienols (this pathway) only differs in one step from the biosynthesis of tocopherols (see vitamin E biosynthesis (tocopherols)). The first committed step of the pathway catalyzed by the homogentisate geranylgeranyl transferase (HGGT) is characterized by the high acceptance of geranylgeranyl diphosphate over the similar phytyl diphosphate which leads the way into tocopherol biosynthesis [PMID 12897790, 21223386]. All other enzymes after this step, i.e. tocopherol cyclases [PMID 18810749, 23733887] and tocopherol methyltransferases [PMID 22763462] can work with either one of the precursors and produce either tocotrienols, tocopherols or a mixture of both. This could also be demonstrated by introducing barley HGGT to species which do not produce tocotrienols, e.g. Arabidopsis, corn and tobacco. As a result of the transformation the transgenic plants produced predominantly tocotrienols and enhanced the overall production of vitamin E in those species [PMID 12897790, 21223386, 18810749, 526275].
